5-phospho-alpha-D-ribose 1-diphosphate biosynthesis in Aliidiomarina shirensis

Class: Metabolic intermediate biosynthesis. Proteins placed by automatic annotation (unreviewed entries).

Sub-pathway: 5-phospho-alpha-D-ribose 1-diphosphate from D-ribose 5-phosphate (route I)
Step 1 of 1: ribose-phosphate diphosphokinase (EC 2.7.6.1). Genes: prs (CWE13_03395, A0A432WY94)
  D-ribose 5-phosphate + ATP = 5-phospho-alpha-D-ribose 1-diphosphate + AMP + H(+) [RHEA:15609]

Not placed at a step:
Member: phosphopentomutase (EC 5.4.2.7). Genes: deoB (CWE13_07325, A0A432WVH2)
  2-deoxy-alpha-D-ribose 1-phosphate = 2-deoxy-D-ribose 5-phosphate [RHEA:27658]
  alpha-D-ribose 1-phosphate = D-ribose 5-phosphate [RHEA:18793]
